methylerythritol phosphate pathway I

Organism: Triticum urartu
Source: WheataCyc enzyme list, placed on PMN pathways by enzyme name (computationally predicted pathway/genome database)

Reactions in order:
1. H+ + pyruvate + D-glyceraldehyde 3-phosphate => 1-deoxy-D-xylulose 5-phosphate + CO2 (EC 2.2.1.7; DXS-RXN)
   enzyme: 1-deoxy-D-xylulose-5-phosphate synthase, encoded by TuG1812G0100004229.01, TuG1812S0001511600.01, TuG1812G0100002961.01
2. 1-deoxy-D-xylulose 5-phosphate + NADPH + H+ => 2-C-methyl-D-erythritol 4-phosphate + NADP+ (EC 1.1.1.267; DXPREDISOM-RXN)
   enzyme: 1-deoxy-D-xylulose 5-phosphate reductoisomerase, encoded by TuG1812G0100004229.01, TuG1812G0300000036.01, TuG1812S0001269000.01, TuG1812S0001511600.01, TuG1812G0700000600.01
3. H+ + 2-C-methyl-D-erythritol 4-phosphate + CTP => 4-(cytidine 5'-diphospho)-2-C-methyl-D-erythritol + diphosphate (EC 2.7.7.60; 2.7.7.60-RXN)
   enzyme: 2-C-methyl-D-erythritol 4-phosphate cytidylyltransferase, encoded by TuG1812G0300004379.01
4. 4-(cytidine 5'-diphospho)-2-C-methyl-D-erythritol + ATP => H+ + 2-phospho-4-(cytidine 5'-diphospho)-2-C-methyl-D-erythritol + ADP (EC 2.7.1.148; 2.7.1.148-RXN)
   enzyme: 4-(cytidine 5'-diphospho)-2-C-methyl-D-erythritol kinase, encoded by TuG1812G0300003710.01
5. 2-phospho-4-(cytidine 5'-diphospho)-2-C-methyl-D-erythritol => 2-C-methyl-D-erythritol-2,4-cyclodiphosphate + CMP (EC 4.6.1.12; RXN0-302)
   enzyme: 2-C-methyl-D-erythritol 2,4-cyclodiphosphate synthase, encoded by TuG1812G0600002878.01
6. 2-C-methyl-D-erythritol-2,4-cyclodiphosphate + a reduced flavodoxin => (E)-4-hydroxy-3-methylbut-2-en-1-yl diphosphate + an oxidized flavodoxin + H2O + H+ (EC 1.17.7.3; RXN-15878)
   no enzyme is linked to this step in the database
7. (E)-4-hydroxy-3-methylbut-2-en-1-yl diphosphate + 2 reduced ferredoxin [iron-sulfur] cluster + 2 H+ => 3-methylbut-3-en-1-yl diphosphate + 2 oxidized ferredoxin [iron-sulfur] cluster + H2O (EC 1.17.7.4; ISPH2-RXN)
   enzyme: isopentenyl-diphosphate:NAD(P)+ oxidoreductase, encoded by TuG1812G0400000609.01
8. 3-methylbut-3-en-1-yl diphosphate <=> prenyl diphosphate (EC 5.3.3.2; IPPISOM-RXN)
   enzyme: isopentenyl-diphosphate Delta-isomerase, encoded by TuG1812G0200002440.01, TuG1812G0200003415.01, TuG1812G0100002997.01
9. (E)-4-hydroxy-3-methylbut-2-en-1-yl diphosphate + 2 reduced ferredoxin [iron-sulfur] cluster + 2 H+ => prenyl diphosphate + 2 oxidized ferredoxin [iron-sulfur] cluster + H2O (EC 1.17.7.4; RXN0-884)
   enzyme: dimethylallyl-diphosphate:NAD(P)+ oxidoreductase, encoded by TuG1812G0400000609.01
   follows step 6

Genes (13): TuG1812G0100004229.01, TuG1812S0001511600.01, TuG1812G0100002961.01, TuG1812G0300000036.01, TuG1812S0001269000.01, TuG1812G0700000600.01, TuG1812G0300004379.01, TuG1812G0300003710.01, TuG1812G0600002878.01, TuG1812G0400000609.01, TuG1812G0200002440.01, TuG1812G0200003415.01, TuG1812G0100002997.01

Identifier: NONMEVIPP-PWY
Synonyms: nonmevalonate isopentenyl diphosphate biosynthesis; methylerythritol phosphate degradation; MEP degradation; deoxyxylulose phosphate pathway; DOXP pathway; Rohmer pathway; isopentenyl diphosphate biosynthesis -- mevalonate-independent; nonmevalonate isoprenoid pathway; MEP pathway
Pathway class: Methylerythritol Phosphate Pathways
Part of: superpathway of geranylgeranyl diphosphate biosynthesis II (via MEP)
Linked pathways: 3-methylbut-3-en-1-yl diphosphate -> geranyl diphosphate biosynthesis -> Polyprenyl Biosynthesis; prenyl diphosphate -> geranyl diphosphate biosynthesis; D-glyceraldehyde 3-phosphate -> Glycolysis; pyruvate -> Glycolysis
Evidence in the reference record: experimental

Summary (from the reference record of this pathway):
General Information: The biosynthesis of isopentenyl diphosphate (IPP) occurs via two distinct routes: the mevalonate pathway I (MVA pathway) and the methylerythritol phosphate pathway I (MEP pathway, this pathway). In the former, IPP is synthesized from the condensation of three acetyl-CoA molecules; in contrast, in the MEP pathway IPP is synthesized via the condensation of pyruvate and D-glyceraldehyde 3-phosphate. For many years, the MVA pathway was considered to be the sole source of IPP in all living organisms, however, several inconsistencies led to the discovery of the MEP pathway in bacteria and plants. In plants the MVA pathway is located in the cytosol whilst the MEP pathway is found in plastids. In addition to the plastids of plants, the MEP pathway is present in many bacteria. However, it is not present in mammals.
